MapMan bin: Cell wall organisation > hemicellulose > heteromannan > biosynthesis > mannan synthase activities > mannan synthase (CSLD)
Species: Vaccinium macrocarpon
Database: MapMan bin assignment (PLAZA 5.0)
Identifier: 21.2.3.1.1.2
Parent bin: Cell wall organisation > hemicellulose > heteromannan > biosynthesis > mannan synthase activities

Genes assigned to this bin (5):
vmacro02347, vmacro06512, vmacro14201, vmacro15127, vmacro15515
